Organism: Glycine soja
Source: PlantRegMap
Method: promoter scan with the factor's binding motif, no further support

Genes with the motif in their promoter (897):
glysoja_000027, glysoja_000283, glysoja_000402, glysoja_000521, glysoja_000544, glysoja_000665, glysoja_000737, glysoja_000807, glysoja_000814, glysoja_000823, glysoja_000836, glysoja_000862, glysoja_000937, glysoja_001068, glysoja_001094, glysoja_001172, glysoja_001270, glysoja_001482, glysoja_001621, glysoja_001647, glysoja_001752, glysoja_001793, glysoja_001817, glysoja_002003, glysoja_002057,
glysoja_002084, glysoja_002091, glysoja_002175, glysoja_002257, glysoja_002462, glysoja_002486, glysoja_002492, glysoja_002508, glysoja_002584, glysoja_002720, glysoja_002783, glysoja_002788, glysoja_002896, glysoja_002983, glysoja_003082, glysoja_003105, glysoja_003116, glysoja_003169, glysoja_003223, glysoja_003371, glysoja_003392, glysoja_003427, glysoja_003477, glysoja_003576, glysoja_003590,
glysoja_003601, glysoja_003630, glysoja_003649, glysoja_003780, glysoja_003851, glysoja_003865, glysoja_003955, glysoja_003973, glysoja_004065, glysoja_004084, glysoja_004093, glysoja_004184, glysoja_004199, glysoja_004214, glysoja_004243, glysoja_004333, glysoja_004348, glysoja_004361, glysoja_004382, glysoja_004387, glysoja_004534, glysoja_004570, glysoja_004647, glysoja_004819, glysoja_004961,
glysoja_004987, glysoja_005035, glysoja_005166, glysoja_005280, glysoja_005283, glysoja_005303, glysoja_005405, glysoja_005406, glysoja_005474, glysoja_005477, glysoja_005707, glysoja_005754, glysoja_005764, glysoja_005809, glysoja_005826, glysoja_005900, glysoja_005905, glysoja_005922, glysoja_005931, glysoja_005933, glysoja_006034, glysoja_006058, glysoja_006080, glysoja_006174, glysoja_006191,
glysoja_006393, glysoja_006456, glysoja_006474, glysoja_006611, glysoja_006697, glysoja_006723, glysoja_006765, glysoja_006774, glysoja_006907, glysoja_006957, glysoja_007001, glysoja_007209, glysoja_007210, glysoja_007260, glysoja_007261, glysoja_007371, glysoja_007418, glysoja_007448, glysoja_007483, glysoja_007500, glysoja_007525, glysoja_007555, glysoja_007611, glysoja_007824, glysoja_007932,
glysoja_008070, glysoja_008071, glysoja_008097, glysoja_008129, glysoja_008203, glysoja_008220, glysoja_008224, glysoja_008236, glysoja_008248, glysoja_008295, glysoja_008329, glysoja_008357, glysoja_008373, glysoja_008376, glysoja_008413, glysoja_008549, glysoja_008552, glysoja_008588, glysoja_008918, glysoja_008938, glysoja_008955, glysoja_008956, glysoja_008990, glysoja_009079, glysoja_009090,
glysoja_009154, glysoja_009209, glysoja_009223, glysoja_009354, glysoja_009376, glysoja_009546, glysoja_009577, glysoja_009631, glysoja_009705, glysoja_009716, glysoja_009841, glysoja_009849, glysoja_010011, glysoja_010061, glysoja_010203, glysoja_010220, glysoja_010286, glysoja_010326, glysoja_010500, glysoja_010598, glysoja_010602, glysoja_010680, glysoja_010683, glysoja_010723, glysoja_010864,
glysoja_010990, glysoja_011239, glysoja_011284, glysoja_011370, glysoja_011463, glysoja_011471, glysoja_011502, glysoja_011581, glysoja_011642, glysoja_011685, glysoja_011828, glysoja_011841, glysoja_011941, glysoja_011943, glysoja_011965, glysoja_012034, glysoja_012216, glysoja_012304, glysoja_012415, glysoja_012460, glysoja_012467, glysoja_012746, glysoja_012749, glysoja_012800, glysoja_012816,
glysoja_012819, glysoja_012842, glysoja_012845, glysoja_012860, glysoja_012864, glysoja_012923, glysoja_012925, glysoja_012936, glysoja_012990, glysoja_013015, glysoja_013017, glysoja_013050, glysoja_013179, glysoja_013204, glysoja_013214, glysoja_013301, glysoja_013360, glysoja_013391, glysoja_013417, glysoja_013565, glysoja_013577, glysoja_013680, glysoja_013775, glysoja_013777, glysoja_013803,
glysoja_013855, glysoja_014008, glysoja_014036, glysoja_014044, glysoja_014106, glysoja_014146, glysoja_014201, glysoja_014345, glysoja_014439, glysoja_014449, glysoja_014572, glysoja_014585, glysoja_014731, glysoja_014740, glysoja_014791, glysoja_014823, glysoja_014880, glysoja_014903, glysoja_014916, glysoja_014986, glysoja_015003, glysoja_015017, glysoja_015116, glysoja_015156, glysoja_015298,
glysoja_015553, glysoja_015589, glysoja_015675, glysoja_015763, glysoja_015776, glysoja_015828, glysoja_015837, glysoja_015855, glysoja_015960, glysoja_015961, glysoja_015973, glysoja_016012, glysoja_016116, glysoja_016154, glysoja_016194, glysoja_016249, glysoja_016288, glysoja_016309, glysoja_016310, glysoja_016319, glysoja_016397, glysoja_016400, glysoja_016449, glysoja_016468, glysoja_016523,
glysoja_016646, glysoja_016753, glysoja_016770, glysoja_016858, glysoja_016900, glysoja_016961, glysoja_017080, glysoja_017096, glysoja_017242, glysoja_017252, glysoja_017269, glysoja_017308, glysoja_017336, glysoja_017425, glysoja_017448, glysoja_017458, glysoja_017486, glysoja_017510, glysoja_017563, glysoja_017717, glysoja_017745, glysoja_017788, glysoja_017881, glysoja_017937, glysoja_017973,
glysoja_018004, glysoja_018020, glysoja_018027, glysoja_018057, glysoja_018136, glysoja_018159, glysoja_018347, glysoja_018426, glysoja_018465, glysoja_018476, glysoja_018541, glysoja_018572, glysoja_018590, glysoja_018663, glysoja_018871, glysoja_018984, glysoja_019032, glysoja_019124, glysoja_019147, glysoja_019148, glysoja_019195, glysoja_019248, glysoja_019257, glysoja_019273, glysoja_019292,
glysoja_019350, glysoja_019355, glysoja_019382, glysoja_019469, glysoja_019472, glysoja_019528, glysoja_019535, glysoja_019569, glysoja_019654, glysoja_019662, glysoja_019671, glysoja_019674, glysoja_019675, glysoja_019860, glysoja_020013, glysoja_020017, glysoja_020130, glysoja_020287, glysoja_020305, glysoja_020358, glysoja_020422, glysoja_020471, glysoja_020493, glysoja_020565, glysoja_020597,
glysoja_020610, glysoja_020638, glysoja_020656, glysoja_020658, glysoja_020701, glysoja_020758, glysoja_020817, glysoja_020868, glysoja_020870, glysoja_020977, glysoja_021028, glysoja_021083, glysoja_021103, glysoja_021108, glysoja_021182, glysoja_021304, glysoja_021391, glysoja_021474, glysoja_021521, glysoja_021736, glysoja_021787, glysoja_021805, glysoja_021828, glysoja_021836, glysoja_021840,
glysoja_021889, glysoja_021956, glysoja_021967, glysoja_022076, glysoja_022081, glysoja_022099, glysoja_022226, glysoja_022308, glysoja_022412, glysoja_022443, glysoja_022567, glysoja_022568, glysoja_022585, glysoja_022612, glysoja_022761, glysoja_022948, glysoja_023030, glysoja_023034, glysoja_023064, glysoja_023078, glysoja_023122, glysoja_023126, glysoja_023176, glysoja_023232, glysoja_023274,
glysoja_023399, glysoja_023526, glysoja_023538, glysoja_023540, glysoja_023602, glysoja_023647, glysoja_023670, glysoja_023730, glysoja_023742, glysoja_023752, glysoja_023909, glysoja_023949, glysoja_024026, glysoja_024034, glysoja_024046, glysoja_024183, glysoja_024250, glysoja_024323, glysoja_024373, glysoja_024456, glysoja_024516, glysoja_024529, glysoja_024622, glysoja_024624, glysoja_024877,
glysoja_024881, glysoja_024991, glysoja_025022, glysoja_025032, glysoja_025050, glysoja_025079, glysoja_025124, glysoja_025130, glysoja_025321, glysoja_025351, glysoja_025364, glysoja_025485, glysoja_025491, glysoja_025623, glysoja_025648, glysoja_025651, glysoja_025687, glysoja_025688, glysoja_025697, glysoja_025763, glysoja_025823, glysoja_025840, glysoja_025854, glysoja_025881, glysoja_026123,
glysoja_026136, glysoja_026223, glysoja_026229, glysoja_026267, glysoja_026274, glysoja_026561, glysoja_026673, glysoja_026750, glysoja_026816, glysoja_026823, glysoja_026856, glysoja_026984, glysoja_027002, glysoja_027015, glysoja_027017, glysoja_027051, glysoja_027064, glysoja_027146, glysoja_027192, glysoja_027212, glysoja_027282, glysoja_027291, glysoja_027350, glysoja_027405, glysoja_027424,
glysoja_027443, glysoja_027496, glysoja_027508, glysoja_027578, glysoja_027611, glysoja_027616, glysoja_027692, glysoja_027708, glysoja_027740, glysoja_027772, glysoja_028031, glysoja_028076, glysoja_028089, glysoja_028127, glysoja_028134, glysoja_028179, glysoja_028258, glysoja_028353, glysoja_028355, glysoja_028475, glysoja_028493, glysoja_028523, glysoja_028565, glysoja_028852, glysoja_029035,
glysoja_029173, glysoja_029288, glysoja_029294, glysoja_029295, glysoja_029310, glysoja_029312, glysoja_029328, glysoja_029331, glysoja_029481, glysoja_029520, glysoja_029525, glysoja_029571, glysoja_029725, glysoja_029739, glysoja_029901, glysoja_029902, glysoja_029977, glysoja_030064, glysoja_030157, glysoja_030250, glysoja_030257, glysoja_030270, glysoja_030322, glysoja_030417, glysoja_030419,
glysoja_030428, glysoja_030446, glysoja_030520, glysoja_030532, glysoja_030562, glysoja_030572, glysoja_030576, glysoja_030582, glysoja_030597, glysoja_030644, glysoja_030703, glysoja_030726, glysoja_030752, glysoja_030762, glysoja_030878, glysoja_030908, glysoja_030960, glysoja_031080, glysoja_031083, glysoja_031105, glysoja_031131, glysoja_031147, glysoja_031389, glysoja_031487, glysoja_031508,
glysoja_031606, glysoja_031628, glysoja_031651, glysoja_031667, glysoja_031689, glysoja_031720, glysoja_031740, glysoja_031862, glysoja_031866, glysoja_031877, glysoja_032193, glysoja_032204, glysoja_032229, glysoja_032302, glysoja_032324, glysoja_032372, glysoja_032464, glysoja_032532, glysoja_032701, glysoja_032760, glysoja_032848, glysoja_032949, glysoja_032981, glysoja_033019, glysoja_033076,
glysoja_033152, glysoja_033177, glysoja_033190, glysoja_033231, glysoja_033289, glysoja_033304, glysoja_033331, glysoja_033341, glysoja_033356, glysoja_033362, glysoja_033389, glysoja_033392, glysoja_033554, glysoja_033575, glysoja_033691, glysoja_033695, glysoja_033714, glysoja_033790, glysoja_033944, glysoja_034053, glysoja_034117, glysoja_034119, glysoja_034127, glysoja_034141, glysoja_034162,
glysoja_034170, glysoja_034208, glysoja_034334, glysoja_034360, glysoja_034384, glysoja_034578, glysoja_034638, glysoja_034665, glysoja_034721, glysoja_034813, glysoja_034821, glysoja_034825, glysoja_034844, glysoja_034893, glysoja_034912, glysoja_035015, glysoja_035054, glysoja_035094, glysoja_035102, glysoja_035108, glysoja_035198, glysoja_035240, glysoja_035287, glysoja_035354, glysoja_035436,
glysoja_035512, glysoja_035575, glysoja_035632, glysoja_035686, glysoja_035720, glysoja_035727, glysoja_035730, glysoja_035748, glysoja_035754, glysoja_035790, glysoja_035844, glysoja_035846, glysoja_035908, glysoja_035926, glysoja_035937, glysoja_035970, glysoja_036286, glysoja_036353, glysoja_036397, glysoja_036401, glysoja_036422, glysoja_036457, glysoja_036467, glysoja_036487, glysoja_036499,
glysoja_036672, glysoja_036713, glysoja_036815, glysoja_036942, glysoja_036952, glysoja_037086, glysoja_037098, glysoja_037131, glysoja_037166, glysoja_037223, glysoja_037231, glysoja_037399, glysoja_037427, glysoja_037488, glysoja_037607, glysoja_037650, glysoja_037662, glysoja_037694, glysoja_037711, glysoja_037795, glysoja_037811, glysoja_037863, glysoja_037911, glysoja_037993, glysoja_038092,
glysoja_038192, glysoja_038226, glysoja_038263, glysoja_038472, glysoja_038642, glysoja_038644, glysoja_038699, glysoja_038706, glysoja_038812, glysoja_038879, glysoja_038907, glysoja_038916, glysoja_038977, glysoja_038980, glysoja_039049, glysoja_039120, glysoja_039166, glysoja_039196, glysoja_039210, glysoja_039217, glysoja_039247, glysoja_039269, glysoja_039342, glysoja_039381, glysoja_039408,
glysoja_039437, glysoja_039517, glysoja_039580, glysoja_039689, glysoja_039696, glysoja_039750, glysoja_039773, glysoja_039811, glysoja_039876, glysoja_039916, glysoja_039991, glysoja_040048, glysoja_040072, glysoja_040191, glysoja_040290, glysoja_040302, glysoja_040398, glysoja_040460, glysoja_040493, glysoja_040621, glysoja_040739, glysoja_040877, glysoja_040904, glysoja_040927, glysoja_040935,
glysoja_041055, glysoja_041112, glysoja_041118, glysoja_041135, glysoja_041176, glysoja_041185, glysoja_041203, glysoja_041249, glysoja_041318, glysoja_041337, glysoja_041398, glysoja_041401, glysoja_041402, glysoja_041413, glysoja_041433, glysoja_041453, glysoja_041503, glysoja_041511, glysoja_041639, glysoja_041689, glysoja_041764, glysoja_041875, glysoja_041936, glysoja_041985, glysoja_041998,
glysoja_042016, glysoja_042031, glysoja_042038, glysoja_042109, glysoja_042126, glysoja_042242, glysoja_042499, glysoja_042741, glysoja_042831, glysoja_042855, glysoja_042860, glysoja_042864, glysoja_042903, glysoja_042964, glysoja_042973, glysoja_043003, glysoja_043060, glysoja_043078, glysoja_043179, glysoja_043194, glysoja_043196, glysoja_043197, glysoja_043367, glysoja_043372, glysoja_043453,
glysoja_043466, glysoja_043511, glysoja_043552, glysoja_043564, glysoja_043652, glysoja_043693, glysoja_043733, glysoja_043824, glysoja_043827, glysoja_043837, glysoja_043854, glysoja_043926, glysoja_043933, glysoja_043934, glysoja_043979, glysoja_044167, glysoja_044245, glysoja_044247, glysoja_044275, glysoja_044351, glysoja_044406, glysoja_044577, glysoja_044665, glysoja_044796, glysoja_044803,
glysoja_044804, glysoja_044819, glysoja_044864, glysoja_044892, glysoja_044905, glysoja_045001, glysoja_045002, glysoja_045054, glysoja_045067, glysoja_045075, glysoja_045170, glysoja_045191, glysoja_045230, glysoja_045246, glysoja_045268, glysoja_045271, glysoja_045297, glysoja_045306, glysoja_045322, glysoja_045414, glysoja_045433, glysoja_045533, glysoja_045664, glysoja_045673, glysoja_045695,
glysoja_045795, glysoja_046148, glysoja_046296, glysoja_046330, glysoja_046344, glysoja_046495, glysoja_046501, glysoja_046515, glysoja_046521, glysoja_046546, glysoja_046598, glysoja_046605, glysoja_046709, glysoja_046749, glysoja_046767, glysoja_046826, glysoja_046927, glysoja_046999, glysoja_047092, glysoja_047118, glysoja_047119, glysoja_047148, glysoja_047171, glysoja_047209, glysoja_047234,
glysoja_047254, glysoja_047370, glysoja_047500, glysoja_047537, glysoja_047610, glysoja_047690, glysoja_047711, glysoja_047726, glysoja_047744, glysoja_048007, glysoja_048176, glysoja_048192, glysoja_048250, glysoja_048296, glysoja_048393, glysoja_048467, glysoja_048468, glysoja_048587, glysoja_048635, glysoja_048709, glysoja_048713, glysoja_048714, glysoja_048766, glysoja_048767, glysoja_048775,
glysoja_048881, glysoja_048994, glysoja_049191, glysoja_049378, glysoja_049431, glysoja_049468, glysoja_049588, glysoja_049592, glysoja_049677, glysoja_049728, glysoja_049758, glysoja_049817, glysoja_049842, glysoja_049884, glysoja_049993, glysoja_050014, glysoja_050251, glysoja_050262, glysoja_050268, glysoja_050286, glysoja_050297, glysoja_050375

Regulon: glysoja_033853 targets
